A KEGG organism pathway
Organism: Halosquirtibacter laminarini (Prokaryotes > Bacteria > Bacteroidota > Halosquirtibacter)
Projected from a reference pathway through KEGG orthologs, so not all of it need apply to this organism.
Only part of this genome's gene assignments is listed here.

## Reaction sequence 1
Step 1: D-Glucose 1-phosphate => dTDP-glucose. dTTP + D-Glucose 1-phosphate <=> Diphosphate + dTDP-glucose (R02328, EC 2.7.7.24). Catalysed by glucose-1-phosphate thymidylyltransferase: rfbA (K4L44_09910).
Step 2: dTDP-glucose => dTDP-4-oxo-6-deoxy-D-glucose. dTDP-glucose <=> dTDP-4-oxo-6-deoxy-D-glucose + H2O (R06513, EC 4.2.1.46). Catalysed by dTDP-glucose 4,6-dehydratase: rfbB (K4L44_09915).
Step 3: dTDP-4-oxo-6-deoxy-D-glucose <=> dTDP-4-dehydro-beta-L-rhamnose (R06514, EC 5.1.3.13). Catalysed by dTDP-4-dehydrorhamnose 3,5-epimerase: rfbC (K4L44_10450).
Step 4: dTDP-4-dehydro-beta-L-rhamnose => dTDP-L-rhamnose. dTDP-L-rhamnose + NADP+ <=> dTDP-4-dehydro-beta-L-rhamnose + NADPH + H+ (R02777, EC 1.1.1.133). Catalysed by dTDP-4-dehydrorhamnose reductase: rfbD (K4L44_10400).

Name of this pathway: Streptomycin biosynthesis - Halosquirtibacter laminarini
KEGG pathway hlam00521
Class: Metabolism > Biosynthesis of other secondary metabolites

## Modules complete in this genome
* dTDP-L-Rha biosynthesis, Glc-1P => dTDP-L-Rha (M00793)
